Coenzyme F420 biosynthesis in Pelolinea submarina

Class: Cofactor biosynthesis. Proteins placed by automatic annotation (unreviewed entries).

Member: phosphoenolpyruvate guanylyltransferase (EC 2.7.7.105). Genes: fbiD (DFR64_0756, A0A3E0AGV9)
  phosphoenolpyruvate + GTP + H(+) = enolpyruvoyl-2-diphospho-5'-guanosine + diphosphate [RHEA:30519]
